MapMan bin: Solute transport > carrier-mediated transport > MFS superfamily > SP family > monosaccharide transporter (STP)
Species: Secale cereale
Database: MapMan bin assignment (PLAZA 5.0)
Identifier: 24.2.2.1.6
Parent bin: Solute transport > carrier-mediated transport > MFS superfamily > SP family

Genes assigned to this bin (44):
GWHGASIY039273, GWHGASIY025903, GWHGASIY005326, GWHGASIY021946, GWHGASIY033757, GWHGASIY025802, GWHGASIY009129, GWHGASIY019038, GWHGASIY030546, GWHGASIY005398, GWHGASIY034615, GWHGASIY009126, GWHGASIY034623, GWHGASIY002886, GWHGASIY007006, GWHGASIY034624, GWHGASIY023039, GWHGASIY008429, GWHGASIY030015, GWHGASIY026363, GWHGASIY008419, GWHGASIY038190, GWHGASIY021950, GWHGASIY002889, GWHGASIY026360,
GWHGASIY034626, GWHGASIY036608, GWHGASIY043387, GWHGASIY004413, GWHGASIY035698, GWHGASIY005471, GWHGASIY036607, GWHGASIY034616, GWHGASIY036610, GWHGASIY007787, GWHGASIY035695, GWHGASIY030663, GWHGASIY004417, GWHGASIY036651, GWHGASIY002905, GWHGASIY035697, GWHGASIY034627, GWHGASIY031254, GWHGASIY000703
